MapMan bin: Protein translocation > nucleus > nucleocytoplasmic transport > nuclear pore complex (NPC) > outer ring > scaffold nucleoporin (NUP43)
Species: Lonicera japonica
Database: MapMan bin assignment (PLAZA 5.0)
Identifier: 23.5.1.1.1.6
Parent bin: Protein translocation > nucleus > nucleocytoplasmic transport > nuclear pore complex (NPC) > outer ring

Genes assigned to this bin (2):
- Lj7A464G38
- Lj7A464T42
